Dimethylallyl diphosphate biosynthesis in Trinickia dabaoshanensis

Class: Isoprenoid biosynthesis. Proteins placed by automatic annotation (unreviewed entries).

Sub-pathway: dimethylallyl diphosphate from (2E)-4-hydroxy-3-methylbutenyl diphosphate
Step 1 of 1: 4-hydroxy-3-methylbut-2-enyl diphosphate reductase (EC 1.17.7.4). Genes: ispH (C0Z18_28610, A0A2N7VD93)
  isopentenyl diphosphate + 2 oxidized [2Fe-2S]-[ferredoxin] + H2O = (2E)-4-hydroxy-3-methylbut-2-enyl diphosphate + 2 reduced [2Fe-2S]-[ferredoxin] + 2 H(+) [RHEA:24488]
  dimethylallyl diphosphate + 2 oxidized [2Fe-2S]-[ferredoxin] + H2O = (2E)-4-hydroxy-3-methylbut-2-enyl diphosphate + 2 reduced [2Fe-2S]-[ferredoxin] + 2 H(+) [RHEA:24825]
Step 1 of 1: 4-hydroxy-3-methylbut-2-enyl diphosphate reductase (EC 1.17.7.4). Genes: ispH (C0Z18_28200, A0A2N7VDG9)
  dimethylallyl diphosphate + 2 oxidized [2Fe-2S]-[ferredoxin] + H2O = (2E)-4-hydroxy-3-methylbut-2-enyl diphosphate + 2 reduced [2Fe-2S]-[ferredoxin] + 2 H(+) [RHEA:24825]
  isopentenyl diphosphate + 2 oxidized [2Fe-2S]-[ferredoxin] + H2O = (2E)-4-hydroxy-3-methylbut-2-enyl diphosphate + 2 reduced [2Fe-2S]-[ferredoxin] + 2 H(+) [RHEA:24488]
